Pathway: Wnt signaling pathway - Myotis davidii (David's myotis)
KEGG pathway myd04310
Organism: Myotis davidii (David's myotis) (Eukaryotes > Animals > Mammals > Chiroptera)
The steps and any description are KEGG's general ones. This genome's genes are matched to them by orthology.
Class: Environmental Information Processing > Signal transduction

Wnt proteins are secreted morphogens that are required for basic developmental processes, such as cell-fate specification, progenitor-cell proliferation and the control of asymmetric cell division, in many different species and organs. There are at least three different Wnt pathways: the canonical pathway, the planar cell polarity (PCP) pathway and the Wnt/Ca2+ pathway. In the canonical Wnt pathway, the major effect of Wnt ligand binding to its receptor is the stabilization of cytoplasmic beta-catenin through inhibition of the bea-catenin degradation complex. Beta-catenin is then free to enter the nucleus and activate Wnt-regulated genes through its interaction with TCF (T-cell factor) family transcription factors and concomitant recruitment of coactivators. Planar cell polarity (PCP) signaling leads to the activation of the small GTPases RHOA (RAS homologue gene-family member A) and RAC1, which activate the stress kinase JNK (Jun N-terminal kinase) and ROCK (RHO-associated coiled-coil-containing protein kinase 1) and leads to remodelling of the cytoskeleton and changes in cell adhesion and motility. WNT-Ca2+ signalling is mediated through G proteins and phospholipases and leads to transient increases in cytoplasmic free calcium that subsequently activate the kinase PKC (protein kinase C) and CAMKII (calcium calmodulin mediated kinase II) and the phosphatase calcineurin.

[Interactions and regulation (reference wiring, genes placed by orthology)]
* RSPO1 group (RSPO1, RSPO2, RSPO3, RSPO4) is linked to LGR4/LGR5/LGR6 (relation type not given).
* RSPO1 group inhibits RNF43 and ZNRF3.
* ZNRF3 inhibits FZD2 group (FZD2, FZD3, FZD4, FZD8, FZD5, FZD6, FZD1, FZD7, FZD9).
* FZD2 group acts indirectly on DVL3/DVL1/DVL2.
* DVL3/DVL1/DVL2 inhibits GSK3B.
* DVL3/DVL1/DVL2 binds CSNK2A1/CSNK2A2/CSNK2B.
* GSK3B inhibits CTNNB1 by phosphorylation.
* CTNNB1 activates TCF7 group (TCF7, TCF7L1, TCF7L2, LEF1).
* TCF7 group induces expression of MYC, JUN/JUNB, FOSL1, CCND1/CCND2/CCND3, PPARD and MMP7.
* RNF43 inhibits FZD2 group.
* PORCN activates WNT2 group (WNT2, WNT2B, WNT3, WNT3A, WNT4, WNT5B, WNT5A, WNT6, WNT8B, WNT8A, WNT9A, WNT9B, WNT10A, WNT10B, WNT11, WNT16, WNT1, 102758002 [WNT7]).
* WNT2 group activates FZD2 group and LRP5L/LRP6/LRP5.
* LRP5L/LRP6/LRP5 binds FZD2 group.
* CER1 inhibits WNT2 group.
* SFRP1 group (SFRP1, SFRP2, FRZB, SFRP4, SFRP5) inhibits WNT2 group and FZD2 group.
* CXXC4 inhibits DVL3/DVL1/DVL2.
* PRKACA/PRKACB/102759840 [PKA] binds PSEN1.
* PRKACA/PRKACB/102759840 [PKA] inhibits GSK3B.
* PRKACA/PRKACB/102759840 [PKA] phosphorylates CTNNB1.
* PSEN1 activates CTNNB1.
* CSNK1A1L/CSNK1A1 binds AXIN1/AXIN2 and CTNNB1.
* AXIN1/AXIN2 binds CSNK1E, DVL3/DVL1/DVL2, GSK3B, APC/APC2 and CTNNB1.
* APC/APC2 binds CTNNB1 and DVL3/DVL1/DVL2.
* LZTS2 inhibits CTNNB1.
* MAP3K7 phosphorylates NLK.
* NLK inhibits TCF7 group by phosphorylation.
* CHD8 inhibits CTNNB1.
* RUVBL1 binds TCF7 group and CTNNB1.
* SMAD4 activates TCF7 group.
* EP300/CREBBP binds TCF7 group.
* WIF1 inhibits WNT2 group.
* DKK1 inhibits LRP5L/LRP6/LRP5.
* SOST inhibits LRP5L/LRP6/LRP5.
* BAMBI activates LRP5L/LRP6/LRP5 and FZD2 group by binding.
* BAMBI activates DVL3/DVL1/DVL2.
* APCDD1L/APCDD1 inhibits WNT2 group and LRP5L/LRP6/LRP5.
* NKD2/NKD1 activates DVL3/DVL1/DVL2.
* NKD2/NKD1 inhibits DVL3/DVL1/DVL2.
* DVL3/DVL1/DVL2 acts indirectly on RAC1/RAC2/RAC3.
* DVL3/DVL1/DVL2 binds VANGL2/VANGL1 and PRICKLE2 group (PRICKLE2, PRICKLE1, PRICKLE4, PRICKLE3).
* PRICKLE2 group binds VANGL2/VANGL1.
* RAC1/RAC2/RAC3 activates MAPK8/MAPK9/102775351 [JNK].
* SENP2 inhibits DVL3/DVL1/DVL2.
* TP53 acts indirectly on SIAH1/102771558 [SIAH1].
* SIAH1/102771558 [SIAH1] binds CACYBP/102755791 [CACYBP] and CTNNB1.
* CACYBP/102755791 [CACYBP] binds SKP1.
* SKP1 binds TBL1XR1/TBL1X/102758008 [TBL1].
* TBL1XR1/TBL1X/102758008 [TBL1] binds APC/APC2.
* TBL1XR1/TBL1X/102758008 [TBL1] ubiquitinates CTNNB1.
* APC/APC2 binds SKP1.
* BTRC/FBXW11 ubiquitinates CTNNB1.
* BTRC/FBXW11 binds SKP1.
* SKP1 binds CUL1.
* CUL1 binds RBX1.
* CTNNBIP1 inhibits CTNNB1.
* MCC inhibits CCAR2.
* CCAR2 inhibits SIRT1.
* SIRT1 inhibits CTNNB1.
* CTBP2/CTBP1 inhibits TCF7 group.
* TLE4 group (TLE4, TLE1, TLE3, TLE2, TLE6) inhibits TCF7 group.
* CTNND2 inhibits TCF7 group.
* RHOA acts indirectly on MAPK8/MAPK9/102775351 [JNK].
* RHOA dissociates from DAAM1/DAAM2.
* RHOA activates ROCK2.
* DAAM1/DAAM2 binds DVL3/DVL1/DVL2.
* WNT11 activates FZD2 group.
* FZD2 group binds GPC4, ROR1/ROR2 and RYK.
* INVS binds DVL3/DVL1/DVL2.
* WNT5B/WNT5A activates FZD2 group.
* FZD2 group acts indirectly on PLCB1 group (PLCB1, PLCB4, PLCB3, PLCB2).
* PLCB1 group is linked to CAMK2A/CAMK2D/CAMK2G, PPP3CC group (PPP3CC, PPP3CB, PPP3CA, PPP3R2, PPP3R1) and PRKCA/PRKCB/PRKCG via Calcium cation.
* PPP3CC group dephosphorylates NFATC1 group (NFATC1, NFATC2, NFATC3, NFATC4).

[Genes]
* PORCN (102761947): O-palmitoleoyl transferase [K00181; EC 2.3.1.250]
* WNT2 (102752980): Wnt family member 2 [K00182]
* WNT2B (102765024): Wnt family member 2B [K00182]
* WNT3 (102767612): Wnt family member 3 [K00312]
* WNT3A (102774271): Wnt family member 3A [K00312]
* WNT4 (102756007): Wnt family member 4 [K00408]
* WNT5B (102755774): protein Wnt-5b [K00444]
* WNT5A (102771010): Wnt family member 5A [K00444]
* WNT6 (102757803): Wnt family member 6 [K00445]
* 102758002: wingless-type MMTV integration site family, member 7 [K00572]
* WNT8B (102758435): Wnt family member 8B [K00714]
* WNT8A (102763548): Wnt family member 8A [K00714]
* WNT9A (102765562): Wnt family member 9A [K01064]
* WNT9B (102767329): Wnt family member 9B [K01064]
* WNT10A (102762164): Wnt family member 10A [K01357]
* WNT10B (102765167): Wnt family member 10B [K01357]
* WNT11 (102755181): Wnt family member 11 [K01384]
* MMP7 (102771393): matrix metalloproteinase-7 (matrilysin, uterine) [K01397; EC 3.4.24.23]
* WNT16 (102773494): Wnt family member 16 [K01558]
* CER1 (102773292): cerberus 1 [K01645]
* WIF1 (102770496): WNT inhibitory factor 1 [K01691]
* APC (102751934): APC, WNT signaling pathway regulator [K02085]
* APC2 (102768246): APC2, WNT signaling pathway regulator [K02085]
* CTNNB1 (102773658): catenin beta 1 [K02105]
* AXIN1 (102759594): axin 1 [K02157]
* DKK1 (102759550): dickkopf WNT signaling pathway inhibitor 1 [K02165]
* SFRP1 (102756128): secreted frizzled-related protein 1 [K02166]
* SFRP2 (102760854): secreted frizzled-related protein 2 [K02176]
* SFRP4 (102772157): secreted frizzled-related protein 4 [K02185]
* SFRP5 (102767267): secreted frizzled-related protein 5 [K02222]
* FZD2 (102767458): frizzled class receptor 2 [K02235]
* FZD3 (102763646): frizzled class receptor 3 [K02329]
* DVL3 (102751460): dishevelled segment polarity protein 3 [K02353]
* DVL1 (102770215): dishevelled segment polarity protein 1 [K02353]
* DVL2 (102771718): dishevelled segment polarity protein 2 [K02353]
* FZD4 (102762695): frizzled class receptor 4 [K02354]
* FZD8 (102758221): frizzled class receptor 8 [K02375]
* FZD5 (102765585): frizzled class receptor 5 [K02375]
* FZD6 (102760913): frizzled class receptor 6 [K02376]
* FZD1 (102758820): frizzled class receptor 1 [K02432]
* FZD7 (102770529): frizzled class receptor 7 [K02432]
* TCF7 (102757003): transcription factor 7 (T-cell specific, HMG-box) [K02620]
* PRKCA (102765661): protein kinase C alpha [K02677; EC 2.7.11.13]
* FZD9 (102761920): frizzled class receptor 9 [K02842]
* LRP5L (102760376): LDL receptor related protein 5 like [K03068]
* LRP6 (102772477): LDL receptor related protein 6 [K03068]
* LRP5 (107181364): LDL receptor related protein 5 [K03068]
* GSK3B (102751662): glycogen synthase kinase 3 beta [K03083; EC 2.7.11.26]
* SKP1 (102756513): S-phase kinase associated protein 1 [K03094]
* CSNK2A1 (102758153): casein kinase 2 alpha 1 [K03097; EC 2.7.11.1]
* CSNK2A2 (102770316): casein kinase 2 alpha 2 [K03097; EC 2.7.11.1]
* CSNK2B (102761716): casein kinase 2 beta [K03115]
* WNT1 (102764877): Wnt family member 1 [K03209]
* NKD2 (102759581): naked cuticle [K03213]
* NKD1 (102764607): naked cuticle [K03213]
* CXXC4 (102773984): CXXC finger protein 4 [K03344]
* SENP2 (102771475): SUMO1/sentrin/SMT3 specific peptidase 2 [K03345; EC 3.4.22.68]
* CUL1 (102771406): cullin 1 [K03347]
* BTRC (102752909): beta-transducin repeat containing E3 ubiquitin protein ligase [K03362]
* FBXW11 (102759029): F-box and WD repeat domain containing 11 [K03362]
* RBX1 (102760790): ring-box 1 [K03868; EC 2.3.2.32]
* LGR5 (102760335): leucine rich repeat containing G protein-coupled receptor 5 [K04308]
* LGR4 (102767349): leucine rich repeat containing G protein-coupled receptor 4 [K04309]
* 102759840: cGMP-dependent protein kinase 1 [K04345; EC 2.7.11.11]
* PRKACA (102772218): protein kinase cAMP-activated catalytic subunit alpha [K04345; EC 2.7.11.11]
* PRKACB (102773780): protein kinase cAMP-activated catalytic subunit beta [K04345; EC 2.7.11.11]
* PPP3CC (102753757): protein phosphatase 3 catalytic subunit gamma [K04348; EC 3.1.3.16]
* PPP3CB (102754623): protein phosphatase 3 catalytic subunit beta [K04348; EC 3.1.3.16]
* PPP3CA (102755500): protein phosphatase 3 catalytic subunit alpha [K04348; EC 3.1.3.16]
* MYC (102758544): v-myc avian myelocytomatosis viral oncogene homolog [K04377]
* AXIN2 (102760211): axin 2 [K04385]
* RAC1 (102759477): ras-related C3 botulinum toxin substrate 1 (rho family, small GTP binding protein Rac1) [K04392]
* MAP3K7 (102763957): mitogen-activated protein kinase kinase kinase 7 [K04427; EC 2.7.11.25]
* MAPK8 (102764416): mitogen-activated protein kinase 8 [K04440; EC 2.7.11.24]
* MAPK9 (102772062): mitogen-activated protein kinase 9 [K04440; EC 2.7.11.24]
* 102775351: mitogen-activated protein kinase 10 [K04440; EC 2.7.11.24]
* NFATC1 (102763205): nuclear factor of activated T-cells 1 [K04446]
* JUN (102752693): Jun proto-oncogene, AP-1 transcription factor subunit [K04448]
* JUNB (107183844): JunB proto-oncogene, AP-1 transcription factor subunit [K04448]
* TP53 (102759012): tumor protein p53 [K04451]
* NLK (102760175): nemo like kinase [K04468; EC 2.7.11.24]
* TCF7L1 (102768915): transcription factor 7 like 1 [K04490]
* TCF7L2 (102767014): transcription factor 7 like 2 [K04491]
* LEF1 (102767379): lymphoid enhancer binding factor 1 [K04492]
* CTNNBIP1 (102772879): beta-catenin-interacting protein 1 (inhibitor of beta-catenin and Tcf-4) [K04493]
* CHD8 (102753808): chromodomain helicase DNA binding protein 8 [K04494; EC 5.6.2.-]
* CTBP2 (102753914): C-terminal binding protein 2 [K04496; EC 1.1.1.428]
* CTBP1 (102772516): C-terminal binding protein 1 [K04496; EC 1.1.1.428]
* TLE4 (102761902): groucho [K04497]
* TLE1 (102762658): groucho [K04497]
* TLE3 (102771400): groucho [K04497]
* TLE2 (102772526): groucho [K04497]
* TLE6 (102773005): groucho [K04497]
* EP300 (102760017): E1A binding protein p300 [K04498; EC 2.3.1.48]
* CREBBP (102773412): CREB binding protein [K04498; EC 2.3.1.48]
* RUVBL1 (102770384): RuvB-like protein 1 [K04499; EC 5.6.2.4]
* SMAD4 (102752949): SMAD family member 4 [K04501]
* FOSL1 (102770122): FOS like 1, AP-1 transcription factor subunit [K04502]
* CCND1 (102759793): cyclin D1 [K04503]
* PPARD (102769682): peroxisome proliferator activated receptor delta [K04504]
* PSEN1 (102773904): presenilin 1 [K04505; EC 3.4.23.-]
* SIAH1 (102767682): siah E3 ubiquitin protein ligase 1 [K04506; EC 2.3.2.27]
* 102771558: E3 ubiquitin-protein ligase SIAH1 [K04506; EC 2.3.2.27]
* 102755791: calcyclin binding protein [K04507]
* CACYBP (102765703): calcyclin binding protein [K04507]
* 102758008: transducin (beta)-like 1 [K04508]
* TBL1XR1 (102760271): transducin (beta)-like 1 [K04508]
* TBL1X (102774282): transducin (beta)-like 1 [K04508]
* VANGL2 (102755126): vang-like [K04510]
* VANGL1 (102762542): vang-like [K04510]
* PRICKLE2 (102752254): prickle [K04511]
* PRICKLE1 (102755703): prickle [K04511]
* PRICKLE4 (102759728): prickle [K04511]
* PRICKLE3 (102770260): prickle [K04511]
* DAAM1 (102755756): dishevelled associated activator of morphogenesis [K04512]
* DAAM2 (102774161): dishevelled associated activator of morphogenesis [K04512]
* RHOA (102751353): ras homolog family member A [K04513]
* CAMK2A (102764742): calcium/calmodulin dependent protein kinase II alpha [K04515; EC 2.7.11.17]
* CAMK2D (102765684): calcium/calmodulin dependent protein kinase II delta [K04515; EC 2.7.11.17]
* CAMK2G (102773049): calcium/calmodulin dependent protein kinase II gamma [K04515; EC 2.7.11.17]
* CELSR2 (102759582): cadherin EGF LAG seven-pass G-type receptor 2 [K04601]
* CELSR3 (102763039): cadherin EGF LAG seven-pass G-type receptor 3 [K04602]
* ROR1 (102769740): receptor tyrosine kinase like orphan receptor 1 [K05122; EC 2.7.10.1]
* ROR2 (102772877): receptor tyrosine kinase like orphan receptor 2 [K05123; EC 2.7.10.1]
* RYK (102762336): receptor-like tyrosine kinase [K05128; EC 2.7.10.1]
* PLCB1 (102751685): phospholipase C beta 1 [K05858; EC 3.1.4.11]
* PLCB4 (102751959): phospholipase C beta 4 [K05858; EC 3.1.4.11]
* PLCB3 (102755123): phospholipase C beta 3 [K05858; EC 3.1.4.11]
* PLCB2 (102760520): phospholipase C beta 2 [K05858; EC 3.1.4.11]
* PPP3R2 (102760712): protein phosphatase 3 regulatory subunit B, beta [K06268]
* PPP3R1 (102774846): protein phosphatase 3 regulatory subunit B, alpha [K06268]
* RAC2 (102768116): ras-related C3 botulinum toxin substrate 2 (rho family, small GTP binding protein Rac2) [K07860]
* RAC3 (102760578): ras-related C3 botulinum toxin substrate 3 (rho family, small GTP binding protein Rac3) [K07861]
* GPC4 (102757273): glypican 4 [K08110]
* LGR6 (102761940): leucine rich repeat containing G protein-coupled receptor 6 [K08399]
* CSNK1A1L (102760665): casein kinase 1 alpha 1 like [K08957; EC 2.7.11.1]
* CSNK1A1 (102761038): casein kinase 1 alpha 1 [K08957; EC 2.7.11.1]
* CSNK1E (102762322): casein kinase I isoform epsilon [K08960; EC 2.7.11.1]
* CCND2 (102755701): cyclin D2 [K10151]
* CCND3 (102756923): cyclin D3 [K10152]
* BAMBI (102758015): BMP and activin membrane bound inhibitor [K10162]
* SIRT1 (102756748): sirtuin 1 [K11411; EC 2.3.1.286]
* RNF43 (102773873): ring finger protein 43 [K15694; EC 2.3.2.27]
* ZNRF3 (102767956): zinc and ring finger 3 [K16273; EC 2.3.2.27]
* SOST (102764325): sclerostin [K16834]
* NFATC2 (102762996): nuclear factor of activated T-cells 2 [K17332]
* NFATC3 (102765232): nuclear factor of activated T-cells 3 [K17333]
* NFATC4 (102774663): nuclear factor of activated T-cells 4 [K17334]
* ROCK2 (102763604): Rho associated coiled-coil containing protein kinase 2 [K17388; EC 2.7.11.39]
* RSPO1 (102761565): R-spondin 1 [K19471]
* INVS (102765948): inversin [K19626]
* PRKCB (102757004): protein kinase C beta [K19662; EC 2.7.11.13]
* PRKCG (102756030): protein kinase C gamma [K19663; EC 2.7.11.13]
* ANKRD6 (102766321): ankyrin repeat domain-containing protein 6 [K21435]
* CCN4 (102757742): WNT1 inducible signaling pathway protein 1 [K22471]
* RSPO2 (102765338): R-spondin 2 [K23097]
* RSPO3 (102751314): R-spondin 3 [K23098]
* RSPO4 (102757872): R-spondin 4 [K23099]
* CBY1 (102769728): protein chibby 1 [K23402]
* CTNND2 (102762182): catenin delta-2 [K23491]
* SMAD3 (102769241): SMAD family member 3 [K23605]
* FRZB (102764552): secreted frizzled-related protein 3 [K25481]
* CCDC88C (102764023): protein Daple [K25811]
* APCDD1L (102753111): protein APCDD1 [K25812]
* APCDD1 (102760244): protein APCDD1 [K25812]
* CCAR2 (102753204): cell cycle and apoptosis regulator protein 2 [K25816]
* LZTS2 (102755710): leucine zipper putative tumor suppressor 2 [K26471]
* MCC (102775194): colorectal mutant cancer protein [K26734]
